RIPK1: predicted functional interactions
Reactome functional interaction network. Organism: Homo sapiens.

RIPK1 has a predicted functional interaction (classifier score) with ATG5 (0.91), ITCH (0.91), LRRK2 (0.91), MAP3K8 (0.93), RIPK2 (0.90), TRAF3 (0.91), TRAF6 (0.94), XIAP (0.89).